DNA replication in Rickettsia montanensis str. OSU 85-930

Class: Genetic information processing. Proteins placed by automatic annotation (unreviewed entries).

Member: ribonucleoside-diphosphate reductase (EC 1.17.4.1). Genes: MCI_00340 (H8KA99), nrdF (MCI_00350, H8KAA1)
  a 2'-deoxyribonucleoside 5'-diphosphate + [thioredoxin]-disulfide + H2O = a ribonucleoside 5'-diphosphate + [thioredoxin]-dithiol [RHEA:23252]
